A KEGG organism pathway
Organism: Streptomyces avermitilis (Prokaryotes > Bacteria > Actinomycetota > Streptomyces)
Projected from a reference pathway through KEGG orthologs, so not all of it need apply to this organism.

## Genes
* ung1 (SAVERM_1527): putative uracil-DNA glycosylase [K03648; EC 3.2.2.27]
* alkA1 (SAVERM_1934): putative ADA-like regulatory protein [K13529; EC 3.2.2.21]
* xthA (SAVERM_1966): putative exonuclease [K01142; EC 3.1.11.2]
* alkA2 (SAVERM_2085): putative ADA-like regulatory protein [K13529; EC 3.2.2.21]
* nei1 (SAVERM_2501): putative endonuclease VIII and DNA N-glycosylase with an AP lyase activity [K05522; EC 3.2.2.-, 4.2.99.18]
* mutM1 (SAVERM_2664): putative formamidopyrimidine-DNA glycosylase [K10563; EC 3.2.2.23, 4.2.99.18]
* ligA (SAVERM_2748): putative DNA ligase [K01972; EC 6.5.1.2]
* tagA (SAVERM_3121): putative DNA-3-methyladenine glycosylase I [K01246; EC 3.2.2.20]
* exoA (SAVERM_3628): putative exodeoxyribonuclease [K01142; EC 3.1.11.2]
* nth (SAVERM_4593): putative endonuclease III [K10773; EC 3.2.2.-, 4.2.99.18]
* mutY (SAVERM_4707): putative A/G-specific adenine glycosylase [K03575; EC 3.2.2.31]
* nei2 (SAVERM_5427): putative endonuclease VIII and DNA N-glycosylase with an AP lyase activity [K05522; EC 3.2.2.-, 4.2.99.18]
* nfo (SAVERM_6091): putative endonuclease IV [K01151; EC 3.1.21.2]
* polA1 (SAVERM_6227): putative DNA polymerase I [K02335; EC 2.7.7.7]
* SAVERM_6242: hypothetical protein [K21929; EC 3.2.2.27]
* SAVERM_6486: putative 3-methyladenine DNA glycosylase [K03652; EC 3.2.2.21]
* ung2 (SAVERM_7011): putative uracil-DNA glycosylase [K03648; EC 3.2.2.27]
* mug (SAVERM_7076): putative G/U mismatch-specific DNA glycosylase [K03649; EC 3.2.2.28]
* mutM2 (SAVERM_7289): putative formamidopyrimidine-DNA glycosylase [K10563; EC 3.2.2.23, 4.2.99.18]

Name of this pathway: Base excision repair - Streptomyces avermitilis
KEGG pathway sma03410
Class: Genetic Information Processing > Replication and repair

Base excision repair (BER) is the predominant DNA damage repair pathway for the processing of small base lesions, derived from oxidation and alkylation damages. BER is normally defined as DNA repair initiated by lesion-specific DNA glycosylases and completed by either of the two sub-pathways: short-patch BER where only one nucleotide is replaced and long-patch BER where 2-13 nucleotides are replaced. Each sub-pathway of BER relies on the formation of protein complexes that assemble at the site of the DNA lesion and facilitate repair in a coordinated fashion. This process of complex formation appears to provide an increase in specificity and efficiency to the BER pathway, thereby facilitating the maintenance of genome integrity by preventing the accumulation of highly toxic repair intermediates.
